LPS lipid A biosynthesis in Acholeplasma hippikon

Class: Bacterial outer membrane biogenesis. Proteins placed by automatic annotation (unreviewed entries).

Member: glucosamine-1-phosphate N-acetyltransferase (EC 2.3.1.157); UDP-N-acetylglucosamine diphosphorylase (EC 2.7.7.23). Genes: glmU (NCTC10172_01346, A0A449BLF1)
  alpha-D-glucosamine 1-phosphate + acetyl-CoA = N-acetyl-alpha-D-glucosamine 1-phosphate + CoA + H(+) [RHEA:13725]
  N-acetyl-alpha-D-glucosamine 1-phosphate + UTP + H(+) = UDP-N-acetyl-alpha-D-glucosamine + diphosphate [RHEA:13509]
